A KEGG organism pathway
Organism: Mustela lutreola (European mink) (Eukaryotes > Animals > Mammals > Carnivora)
The steps and any description are KEGG's general ones. This genome's genes are matched to them by orthology.

Interactions and regulation (reference wiring, genes placed by orthology)
- Key: -> activation, -| inhibition, => induced expression, =| repressed expression, --- binding, -+- dissociation, ..> indirect effect, -/- lost interaction, ... state change.
- CRB3 --- PARD6B/PARD6G/PARD6A; PALS1
- PARD6B/PARD6G/PARD6A --- PALS1; PRKCI/PRKCZ
- PRKCI/PRKCZ --- AMOT/AMOTL2/AMOTL1
- PRKCI/PRKCZ -> PARD3; LLGL1/LLGL2 (phosphorylation)
- AMOT/AMOTL2/AMOTL1 -| ARHGAP17
- ARHGAP17 -| CDC42 group (CDC42, 131810066 [CDC42], 131811594 [CDC42], 131833155 [CDC42]); RAC1
- PARD3 -| TIAM1
- TIAM1 -> RAC1
- LLGL1/LLGL2 --- DLG1; SCRIB
- PALS1 --- MPP4; PATJ; MPDZ
- PATJ --- AMOT/AMOTL2/AMOTL1
- MPDZ --- AMOT/AMOTL2/AMOTL1
- CDC42 group -> PARD6B/PARD6G/PARD6A
- PPP2CB group (PPP2CB, PPP2R1A, PPP2R1B, PPP2R2C, PPP2R2D, PPP2R2B, PPP2R2A) -| PRKCI/PRKCZ (dephosphorylation)
- NF2 -| AMOT/AMOTL2/AMOTL1
- CLDN19 group (CLDN19, CLDN5, CLDN10, CLDN7, CLDN15, CLDN6, CLDN4, CLDN3, CLDN9, CLDN25, CLDN22, CLDN24, CLDN23, CLDN2, CLDN34, CLDN18, CLDN16, CLDN1, CLDN11, CLDN8, CLDN14, CLDN17, CLDN12, CLDN20, 131814449 [CLDN]) --- CLDN19 group
- CLDN19 group --- TJP3; PARD3; TJP1
- TJP3 --- PATJ
- TJP1 --- TJAP1
- TJAP1 --- the complex of DLG3 + DLG2
- TJP1 --- CGN; CGNL1
- CGN -> GATA4
- CGN -| ARHGEF2
- ARHGEF2 -> RHOA/131811641 [RHOA]
- RHOA/131811641 [RHOA] -> GATA4
- GATA4 => CLDN19 group
- CGNL1 -| ARHGEF2
- OCLN --- OCLN
- OCLN --- PARD3; TJP1
- F11R/JAM2/JAM3 --- F11R/JAM2/JAM3
- F11R/JAM2/JAM3 --- PARD3; TJP1
- POPDC1 --- POPDC1
- POPDC1 --- TJP1
- NEDD4/NEDD4L ubiquitinates DLG3
- MARVELD3 --- MARVELD3
- MARVELD3 -| MAP3K1
- MAP3K1 -> MAPK8/MAPK10/MAPK9 (phosphorylation)
- MAPK8/MAPK10/MAPK9 -> JUN (phosphorylation)
- JUN => 131814505 [CD1] group (131814505 [CD1], 131814603 [CD1], 131814685 [CD1], 131814879 [CD1], 131814955 [CD1], 131814987 [CD1], 131814994 [CD1], 131815006 [CD1], 131815021 [CD1], 131815038 [CD1])
- TJP1 -| YBX3/131821848 [CSDA]/131821908 [CSDA]
- CFTR --- TJP1; NHERF1
- NHERF1 --- EZR/RDX/MSN
- EZR/RDX/MSN --- ACTG1/ACTB
- HSPA4 -| TJP1
- the complex of CDK4 + SYMPK + YBX3/131821848 [CSDA]/131821908 [CSDA] --- CDK4
- the complex of CDK4 + SYMPK + YBX3/131821848 [CSDA]/131821908 [CSDA] -> CCND1
- the complex of CDK4 + SYMPK + YBX3/131821848 [CSDA]/131821908 [CSDA] => PCNA
- the complex of CDK4 + SYMPK + YBX3/131821848 [CSDA]/131821908 [CSDA] =| ERBB2; RUNX1
- Calcium cation -> MAP3K5
- MAP3K5 -> MAP2K7
- MAP2K7 -> MAPK8/MAPK10/MAPK9
- MAPK8/MAPK10/MAPK9 -> SRC
- SRC -> TJP1; OCLN (phosphorylation)
- PRKCE -> EZR/RDX/MSN (phosphorylation)
- TJP1 --- CTTN/HCLS1; VASP
- CGN --- ARHGEF18
- ARHGEF18 -> RHOA/131811641 [RHOA]
- ARHGEF18 --- PATJ
- RHOA/131811641 [RHOA] -> ROCK1/ROCK2
- ROCK1/ROCK2 -> MYL2
- CTTN/HCLS1 --- ACTR2 group (ACTR2, ACTR3, ACTR3B, ARPC5L, ARPC5, ARPC4, ARPC3, ARPC1B, ARPC1A, ARPC2, 131826035 [ACTR3]); ACTG1/ACTB; WHAMM/WAS
- PPP2CB group -| OCLN (dephosphorylation)
- the complex of ACTR2 group + ACTG1/ACTB + WHAMM/WAS --- ACTR2 group
- PARD3 -> PATJ
- RAB13 -| PRKACB/PRKACA
- PRKACB/PRKACA -> VASP (phosphorylation)
- IGSF5 --- IGSF5
- IGSF5 --- MAGI1
- MAGI1 --- SYNPO; ACTN4/ACTN1
- ACTN4/ACTN1 --- MICALL2
- MICALL2 --- RAB8A/RAB8B; RAB13
- PRKCI/PRKCZ -| EPB41L4B (phosphorylation)
- PRKCI/PRKCZ --- PARD6B/PARD6G/PARD6A
- PRKCI/PRKCZ -> STK11 (phosphorylation)
- EPB41L4B -> ARHGEF18
- STK11 -> PRKAA2 group (PRKAA2, PRKAA1, PRKAB2, PRKAB1, PRKAG3, PRKAG2, PRKAG1) (phosphorylation)
- STK11 -> ARHGEF18
- PRKAA2 group -> MYL2 (phosphorylation, indirect effect)
- MYL2 -> MYH10 group (MYH10, MYH14, MYH11, MYH9, MYL6B, MYL6, MYL9, 131810837 [MYL12], 131810838 [MYL12], 131824425 [MYL12])
- ACTG1/ACTB --- SYNPO; ACTN4/ACTN1
- MARVELD2 --- MARVELD2
- MARVELD2 --- TJP1; TUBAL3 group (TUBAL3, TUBA8, 131810812 [TUBA], 131811241 [TUBA], 131814751 [TUBA], 131819705 [TUBA], 131824412 [TUBA], 131827429 [TUBA], 131838804 [TUBA], 131838805 [TUBA], 131838806 [TUBA])
- TUBAL3 group -> CDC42 group
- CDC42 group -> WHAMM/WAS
- WHAMM/WAS --- ACTR2 group; ACTG1/ACTB
- ACTR2 group --- ACTG1/ACTB
- TJP1 --- TUBAL3 group
- F11R --- F11R
- F11R --- AFDN
- AFDN --- TJP1/TJP2; RAP1A
- RAP1A -> ITGB1 (indirect effect)
- TJP1/TJP2 --- RAPGEF2
- RAPGEF2 -> RAP2C/131837022 [RAP2C]
- RAP2C/131837022 [RAP2C] -| RHOA/131811641 [RHOA]
- F11R --- RAPGEF6; TJP1/TJP2
- RAPGEF6 -> RAP1A

Genes
- ROCK2 (131807367): rho-associated protein kinase 2 [K17388; EC 2.7.11.39]
- PARD6B (131807580): partitioning defective 6 homolog beta isoform X1 [K06093]
- SRC (131807708): proto-oncogene tyrosine-protein kinase Src isoform X1 [K05704; EC 2.7.10.2]
- MYL9 (131807732): myosin regulatory light polypeptide 9 [K12755]
- PCNA (131808017): proliferating cell nuclear antigen [K04802]
- PRKCE (131808516): protein kinase C epsilon type isoform X1 [K18050; EC 2.7.11.13]
- PRKACB (131808844): cAMP-dependent protein kinase catalytic subunit beta isoform X1 [K04345; EC 2.7.11.11]
- PRKCZ (131808860): protein kinase C zeta type isoform X1 [K18952; EC 2.7.11.13]
- CDC42 (131808912): cell division control protein 42 homolog isoform X1 [K04393]
- PRKAA2 (131808931): 5'-AMP-activated protein kinase catalytic subunit alpha-2 isoform X1 [K07198; EC 2.7.11.31]
- JUN (131809019): transcription factor Jun [K04448]
- PATJ (131809076): inaD-like protein isoform X1 [K06092]
- PRKAB2 (131809476): 5'-AMP-activated protein kinase subunit beta-2 isoform X1 [K07199]
- CGN (131810021): cingulin isoform X1 [K06102]
- CLDN19 (131810049): claudin-19 isoform X1 [K06087]
- 131810066: cell division control protein 42 homolog [K04393]
- RAP1A (131810068): ras-related protein Rap-1A [K04353]
- 131810812: tubulin alpha-3 chain [K07374]
- PRKAB1 (131810835): 5'-AMP-activated protein kinase subunit beta-1 [K07199]
- 131810837: myosin regulatory light polypeptide 9 isoform X1 [K12757]
- 131810838: myosin regulatory light chain 12B [K12757]
- NEDD4L (131811099): E3 ubiquitin-protein ligase NEDD4-like isoform X1 [K13305; EC 2.3.2.26]
- PARD6G (131811115): partitioning defective 6 homolog gamma [K06093]
- 131811241: tubulin alpha-3 chain-like [K07374]
- ARPC3 (131811253): actin-related protein 2/3 complex subunit 3 [K05756]
- CLDN5 (131811421): claudin-5 [K06087]
- 131811594: cell division control protein 42 homolog [K04393]
- 131811641: transforming protein RhoA-like [K04513]
- MYL2 (131811692): myosin regulatory light chain 2, ventricular/cardiac muscle isoform [K10351]
- ROCK1 (131811851): rho-associated protein kinase 1 isoform X1 [K04514; EC 2.7.11.39]
- NF2 (131811869): merlin isoform X1 [K16684]
- TJP2 (131812388): tight junction protein ZO-2 isoform X1 [K06098]
- ARPC5L (131813113): actin-related protein 2/3 complex subunit 5-like protein [K05754]
- MPDZ (131813236): multiple PDZ domain protein isoform X1 [K06095]
- EPB41L4B (131813260): band 4.1-like protein 4B isoform X1 [K21111]
- CLDN10 (131814122): claudin-10 isoform X1 [K06087]
- ARHGEF2 (131814283): rho guanine nucleotide exchange factor 2 isoform X1 [K12791]
- F11R (131814384): junctional adhesion molecule A isoform X1 [K06089]
- 131814449: claudin-6-like [K06087]
- 131814505: T-cell surface glycoprotein CD1 [K06448]
- 131814603: T-cell surface glycoprotein CD1 [K06448]
- RAB13 (131814621): ras-related protein Rab-13 isoform X1 [K06109]
- ARPC5 (131814674): actin-related protein 2/3 complex subunit 5 [K05754]
- 131814685: T-cell surface glycoprotein CD1 [K06448]
- 131814751: tubulin alpha-8 chain isoform X1 [K07374]
- 131814879: T-cell surface glycoprotein CD1 [K06448]
- 131814955: T-cell surface glycoprotein CD1 [K06448]
- 131814987: T-cell surface glycoprotein CD1 [K06448]
- 131814994: T-cell surface glycoprotein CD1 [K06448]
- 131815006: T-cell surface glycoprotein CD1 [K06448]
- 131815021: T-cell surface glycoprotein CD1 [K06448]
- 131815038: T-cell surface glycoprotein CD1 [K06448]
- LLGL1 (131815669): lethal(2) giant larvae protein homolog 1 isoform X1 [K06094]
- CLDN7 (131815737): claudin-7 [K06087]
- ERBB2 (131815770): receptor tyrosine-protein kinase erbB-2 [K05083; EC 2.7.10.1]
- ACTG1 (131816144): actin, cytoplasmic 2 [K05692]
- NHERF1 (131816228): Na(+)/H(+) exchange regulatory cofactor NHE-RF1 [K13365]
- LLGL2 (131816781): LLGL scribble cell polarity complex component 2 isoform X1 [K06094]
- CCND1 (131817001): G1/S-specific cyclin-D1 [K04503]
- MYH10 (131817118): myosin-10 isoform X1 [K10352]
- CTTN (131817156): src substrate cortactin isoform X1 [K06106]
- PPP2R1A (131817379): serine/threonine-protein phosphatase 2A 65 kDa regulatory subunit A alpha isoform [K03456]
- MYH14 (131817536): myosin-14 isoform X1 [K10352]
- MARVELD3 (131818245): MARVEL domain-containing protein 3 isoform X1 [K21099]
- PARD6A (131818528): partitioning defective 6 homolog alpha isoform X1 [K06093]
- SYMPK (131818624): symplekin isoform X1 [K06100]
- VASP (131818796): vasodilator-stimulated phosphoprotein isoform X1 [K06274]
- ACTN4 (131818799): alpha-actinin-4 isoform X1 [K05699]
- CLDN15 (131819147): claudin-15 isoform X1 [K06087]
- ARPC1B (131819189): actin-related protein 2/3 complex subunit 1B [K05757]
- ARPC1A (131819191): actin-related protein 2/3 complex subunit 1A [K05757]
- CLDN6 (131819477): claudin-6 [K06087]
- CLDN4 (131819614): claudin-4 [K06087]
- MICALL2 (131819650): MICAL-like protein 2 isoform X1 [K21068]
- 131819705: tubulin alpha-1B chain-like [K07374]
- CLDN3 (131819713): claudin-3 [K06087]
- CLDN9 (131819734): claudin-9 [K06087]
- RAC1 (131819826): ras-related C3 botulinum toxin substrate 1 isoform X1 [K04392]
- ARHGAP17 (131819940): rho GTPase-activating protein 17 isoform X1 [K20638]
- MYH11 (131820091): myosin-11 isoform X1 [K10352]
- ACTB (131820100): actin, cytoplasmic 1 [K05692]
- CLDN25 (131820315): putative claudin-25 [K06087]
- PPP2CB (131820528): serine/threonine-protein phosphatase 2A catalytic subunit beta isoform [K04382; EC 3.1.3.16]
- CLDN22 (131820538): claudin-22 [K06087]
- CLDN24 (131820539): putative claudin-24 [K06087]
- CLDN23 (131820564): claudin-23 [K06087]
- MSN (131820827): moesin [K05763]
- DLG3 (131821216): disks large homolog 3 isoform X1 [K21098]
- RAP2C (131821312): ras-related protein Rap-2c isoform X1 [K07839]
- AMOT (131821406): angiomotin [K16819]
- WAS (131821720): actin nucleation-promoting factor WAS isoform X1 [K05747]
- CLDN2 (131821809): claudin-2 isoform X1 [K06087]
- 131821848: Y-box-binding protein 3-like [K06099]
- 131821908: Y-box-binding protein 3-like [K06099]
- CLDN34 (131822033): claudin-34 [K06087]
- STK11 (131823185): serine/threonine-protein kinase STK11 isoform X1 [K07298; EC 2.7.11.1]
- TJP3 (131823297): tight junction protein ZO-3 isoform X1 [K06097]
- CRB3 (131823389): protein crumbs homolog 3 [K06090]
- MAP2K7 (131823426): dual specificity mitogen-activated protein kinase kinase 7 isoform X1 [K04431; EC 2.7.12.2]
- ARHGEF18 (131823455): rho guanine nucleotide exchange factor 18 isoform X1 [K21066]
- PRKACA (131823635): cAMP-dependent protein kinase catalytic subunit alpha isoform X1 [K04345; EC 2.7.11.11]
- RAB8A (131823691): ras-related protein Rab-8A isoform X1 [K07901]
- RHOA (131823928): transforming protein RhoA [K04513]
- CACNA1D (131824037): voltage-dependent L-type calcium channel subunit alpha-1D isoform X1 [K04851]
- MAGI1 (131824103): membrane-associated guanylate kinase, WW and PDZ domain-containing protein 1 isoform X1 [K05631]
- ARPC4 (131824203): actin-related protein 2/3 complex subunit 4 [K05755]
- 131824412: tubulin alpha-1A chain-like [K07374]
- 131824425: myosin regulatory light chain 12B-like [K12757]
- AMOTL2 (131824562): angiomotin-like protein 2 [K06104]
- CLDN18 (131824576): claudin-18 isoform X1 [K06087]
- HCLS1 (131824604): hematopoietic lineage cell-specific protein [K06106]
- DLG1 (131824691): disks large homolog 1 isoform X1 [K12076]
- CLDN16 (131824726): LOW QUALITY PROTEIN: claudin-16 [K06087]
- CLDN1 (131824728): claudin-1 [K06087]
- CLDN11 (131824874): claudin-11 [K06087]
- PRKCI (131824877): protein kinase C iota type [K06069; EC 2.7.11.13]
- JAM2 (131825279): junctional adhesion molecule B isoform X1 [K06735]
- CLDN8 (131825300): claudin-8 [K06087]
- TIAM1 (131825301): rho guanine nucleotide exchange factor TIAM1 isoform X1 [K05731]
- RUNX1 (131825345): runt-related transcription factor 1 isoform X1 [K08367]
- CLDN14 (131825358): claudin-14 [K06087]
- IGSF5 (131825386): immunoglobulin superfamily member 5 isoform X1 [K06786]
- CLDN17 (131825981): claudin-17 [K06087]
- 131826035: actin-related protein 3-like [K18584]
- PPP2R2C (131826440): protein phosphatase 2, regulatory subunit B, gamma isoform X1 [K04354]
- ACTR3 (131826940): actin-related protein 3 isoform X1 [K18584]
- 131827429: tubulin alpha-4A chain [K07374]
- PRKAG3 (131827445): 5'-AMP-activated protein kinase subunit gamma-3 [K07200]
- ARPC2 (131827465): actin-related protein 2/3 complex subunit 2 [K05758]
- SCRIB (131827746): protein scribble homolog isoform X1 [K16175]
- MPP4 (131827971): MAGUK p55 subfamily member 4 [K21109]
- MAPK8 (131828723): mitogen-activated protein kinase 8 isoform X1 [K04440; EC 2.7.11.24]
- CLDN12 (131829353): claudin-12 [K06087]
- CFTR (131829662): cystic fibrosis transmembrane conductance regulator isoform X1 [K05031; EC 5.6.1.6]
- PRKAG2 (131829962): 5'-AMP-activated protein kinase subunit gamma-2 isoform X1 [K07200]
- ACTR3B (131829971): actin-related protein 3B isoform X1 [K18584]
- PPP2R2D (131830528): serine/threonine-protein phosphatase 2A 55 kDa regulatory subunit B delta isoform isoform X1 [K04354]
- MAPK10 (131831160): mitogen-activated protein kinase 10 isoform X1 [K04440; EC 2.7.11.24]
- PRKAA1 (131831692): 5'-AMP-activated protein kinase catalytic subunit alpha-1 isoform X1 [K07198; EC 2.7.11.31]
- SYNPO (131831772): synaptopodin isoform X1 [K21112]
- RAPGEF2 (131831843): rap guanine nucleotide exchange factor 2 isoform X1 [K08018]
- RAPGEF6 (131832007): rap guanine nucleotide exchange factor 6 isoform X1 [K08020]
- HSPA4 (131832034): heat shock 70 kDa protein 4 [K09489]
- PPP2R2B (131832215): serine/threonine-protein phosphatase 2A 55 kDa regulatory subunit B beta isoform isoform X1 [K04354]
- MAP3K1 (131832249): mitogen-activated protein kinase kinase kinase 1 isoform X1 [K04416; EC 2.7.11.25]
- MARVELD2 (131832318): MARVEL domain-containing protein 2 [K17291]
- OCLN (131832321): occludin [K06088]
- MAPK9 (131832665): mitogen-activated protein kinase 9 isoform X1 [K04440; EC 2.7.11.24]
- 131833155: cell division control protein 42 homolog [K04393]
- AFDN (131833346): afadin isoform X1 [K05702]
- EZR (131833415): ezrin isoform X1 [K08007]
- CLDN20 (131833436): claudin-20 [K06087]
- POPDC1 (131833561): blood vessel epicardial substance [K21108]
- GATA4 (131833720): transcription factor GATA-4 isoform X1 [K09183]
- MAP3K5 (131833762): mitogen-activated protein kinase kinase kinase 5 [K04426; EC 2.7.11.25]
- PPP2R2A (131833907): serine/threonine-protein phosphatase 2A 55 kDa regulatory subunit B alpha isoform isoform X1 [K04354]
- TJAP1 (131834013): tight junction-associated protein 1 isoform X1 [K06105]
- WHAMM (131835540): WASP homolog-associated protein with actin, membranes and microtubules [K20479]
- RDX (131835552): radixin [K05762]
- TJP1 (131835702): tight junction protein ZO-1 isoform X1 [K05701]
- PPP2R1B (131835761): serine/threonine-protein phosphatase 2A 65 kDa regulatory subunit A beta isoform isoform X1 [K03456]
- NEDD4 (131835843): E3 ubiquitin-protein ligase NEDD4 isoform X1 [K10591; EC 2.3.2.26]
- CGNL1 (131835851): cingulin-like protein 1 isoform X1 [K21110]
- RAB8B (131835897): ras-related protein Rab-8B [K07902]
- PALS1 (131836704): protein PALS1 isoform X1 [K06091]
- ACTN1 (131836725): alpha-actinin-1 isoform X1 [K05699]
- 131837022: Ras-related protein Rap-2C [K07839]
- TUBAL3 (131838055): LOW QUALITY PROTEIN: tubulin alpha chain-like 3 [K07374]
- ITGB1 (131838306): integrin beta-1 [K05719]
- PARD3 (131838311): partitioning defective 3 homolog isoform X1 [K04237]
- TUBA8 (131838335): tubulin alpha-8 chain isoform X1 [K07374]
- CDK4 (131838541): cyclin-dependent kinase 4 isoform X1 [K02089; EC 2.7.11.22]
- MYL6B (131838608): myosin light chain 6B [K12751]
- MYL6 (131838609): myosin light polypeptide 6 isoform X1 [K12751]
- JAM3 (131838802): junctional adhesion molecule C isoform X1 [K06785]
- 131838804: tubulin alpha-1B chain isoform X1 [K07374]
- 131838805: tubulin alpha-1A chain [K07374]
- 131838806: tubulin alpha-1C chain isoform X1 [K07374]
- PRKAG1 (131838812): 5'-AMP-activated protein kinase subunit gamma-1 isoform X1 [K07200]
- YBX3 (131839038): Y-box-binding protein 3 isoform X1 [K06099]
- AMOTL1 (131839085): angiomotin-like protein 1 [K06104]
- MYH9 (131839417): myosin-9 [K10352]
- DLG2 (131839931): disks large homolog 2 isoform X1 [K12075]
- ACTR2 (131840212): actin-related protein 2 [K17260]

Compounds on the reference map, across all species
Calcium cation

The pathway described above: Tight junction - Mustela lutreola (European mink)
KEGG pathway mlk04530
Class: Cellular Processes > Cellular community - eukaryotes

Tight junctions (TJs) are essential for establishing a selectively permeable barrier to diffusion through the paracellular space between neighboring cells. TJs are composed of at least three types of transmembrane protein -occludin, claudin and junctional adhesion molecules (JAMs)- and a cytoplasmic 'plaque' consisting of many different proteins that form large complexes. These are proposed to be involved in junction assembly, barrier regulation, cell polarity, gene transcription, and other pathways.

Related pathways
- Adherens junction; Regulation of actin cytoskeleton
